Organism: Parapedobacter koreensis. Proteins placed by automatic annotation (unreviewed entries).

Sub-pathway: N-formimidoyl-L-glutamate from L-histidine
Step 1 of 3: histidine ammonia-lyase (EC 4.3.1.3). Genes: SAMN05421740_102538 (A0A1H7JFF7)
  L-histidine = trans-urocanate + NH4(+) [RHEA:21232]

Pathway: L-histidine degradation into L-glutamate (amino-acid degradation) in Parapedobacter koreensis.
